chorismate biosynthesis from 3-dehydroquinate

Organism: Miscanthus sinensis
Source: MsinensisCyc enzyme list, placed on PMN pathways by enzyme name (computationally predicted pathway/genome database)

Reactions in order:
1. 3-dehydroquinate => H2O + 3-dehydroshikimate (EC 4.2.1.10; 3-DEHYDROQUINATE-DEHYDRATASE-RXN)
   no enzyme is linked to this step in the database
2. H+ + 3-dehydroshikimate + NADPH => shikimate + NADP+ (EC 1.1.1.25; SHIKIMATE-5-DEHYDROGENASE-RXN)
   enzyme: shikimate dehydrogenase, encoded by Misin06G149400, Misin06G149500, Misin15G125500, Misin15G125600, Misin05G157600, Misin14G107500, Misin14G107400
3. shikimate + ATP => H+ + shikimate 3-phosphate + ADP (EC 2.7.1.71; SHIKIMATE-KINASE-RXN)
   enzyme: shikimate kinase, encoded by Misin12G244500, Misin08G275400, Misin07G479400, Misin08G272500, Misin08G275500, Misin19G098100, Misin11G231000
4. shikimate 3-phosphate + phosphoenolpyruvate => 5-enolpyruvoyl-shikimate 3-phosphate + phosphate (EC 2.5.1.19; 2.5.1.19-RXN)
   enzyme: 3-phosphoshikimate 1-carboxyvinyltransferase, encoded by Misin19G022800, Misin18G024400
5. 5-enolpyruvoyl-shikimate 3-phosphate => phosphate + chorismate (EC 4.2.3.5; CHORISMATE-SYNTHASE-RXN)
   enzyme: chorismate synthase, encoded by Misin02G395500, Misin01G413100, Misin03G215100

Genes (19): Misin06G149400, Misin06G149500, Misin15G125500, Misin15G125600, Misin05G157600, Misin14G107500, Misin14G107400, Misin12G244500, Misin08G275400, Misin07G479400, Misin08G272500, Misin08G275500, Misin19G098100, Misin11G231000, Misin19G022800, Misin18G024400, Misin02G395500, Misin01G413100, Misin03G215100

Identifier: PWY-6163
Pathway class: Chorismate Biosynthesis
Part of: chorismate biosynthesis I
Linked pathways: 3-dehydroquinate -> 3-dehydroquinate biosynthesis I
Evidence in the reference record: experimental

Summary (from the reference record of this pathway):
Background In this pathway chorismate is synthesized from 3-dehydroquinate. The pathway is found in prokaryotes (both bacteria and archaea) and several eukaryotes, including ascomycete fungi, apicomplexans, plants and algae [PMID 16963634]. However, it's starting point, 3-dehydroquinate, can be synthesized in different routes. In most microorganisms it is synthesized from D-erythrose 4-phosphate (see 3-dehydroquinate biosynthesis I), but the methanogens of the Euryarchaeota phylum utilize an alternative route [PMID 15182204] (see 3-dehydroquinate biosynthesis II (archaea)). Chorismate is an intermediate in the synthesis of the three aromatic amino acids: L-phenylalanine, L-tyrosine and L-tryptophan. These amino acids serve as substrates in other pathways for secondary metabolites such as alkaloids, flavonoids, lignin, coumarin, indole derivatives and other phenolic compounds [PMID 22296303]. Shikimate is an important intermediate in the chorismate biosynthetic pathway. It was first isolated from Japanese star anise. Shikimate is used for the production of some antiviral drugs used to halt the spread of the flu virus, but as a biosynthetic intermediate, it is usually not found in high concentrations in organisms. Shikimate can be easily harvested from the needles of several species of pine trees, and biosynthetic pathways in Escherichia coli have been enhanced to obtain sufficient amounts of the metabolite for commercial use. About this Pathway 3-deoxy-d-arabino-heptulosonate 7-phosphate synthase (DAHP synthase) catalyzes the condensation of phosphoenolpyruvate and D-erythrose 4-phosphate to form 3-deoxy-D-arabino-heptulosonate 7-phosphate (DAHP). It is a crucial enzyme that controls flux through the chorismate pathway in plants [PMID 22296303]. Three different isoforms of the enzyme encoded by aroF, aroG and aroH are expressed in Escherichia coli and these enzymes are subject to feedback inhibition by the aromatic amino acids produced [PMID 4884590]. 3-dehydroquinate synthase catalyzes the transformation of DAHP to 3-dehydroquinate (DHQ). While this reaction requires NAD as a cofactor, there is no net use of NAD as the reaction regenerates it. 3-dehydroquinate dehydratase hydrolyzes DHQ to 3-dehydroshikimate which is subsequently reduced to shikimate by shikimate dehydrogenase. Shikimate kinase catalyzes the fifth reaction in chorismate biosynthesis. The kinase forms a complex with the bifunctional DAHP synthase-chorismate mutase enzyme. The complex may serve as a regulatory unit [PMID 170268]. 5-enolpyruvoylshikimate-3-phosphate synthase catalyzes the penultimate step in chorismate biosynthesis. The synthase is activated by ammonium ions and exhibits allosteric behavior. Glyphosate (N-phosphonomethyl glycine) acts as a competitive inhibitor with respect to PEP and as a partial uncompetitive inhibitor with respect to shikimate 3-P [PMID 3111378, 7744055, 7589547]. Chorismate synthase acts in the shikimate pathway. It catalyses the conversion of 5-enolpyruvylshikimate 3-phosphate into chorismate, the key branch-point intermediate in aromatic biosynthesis.
